Glycine, serine, alanine, and threonine metabolism in Sciscionella marina DSM 45152
Subsystem of EMBL GEMs Sciscionella marina DSM 45152, a genome-scale metabolic model of Sciscionella marina DSM 45152. It holds 4 reactions and 3 genes.
The model file names no subsystems; reactions are grouped by the subsystem or pathway that their identifiers have in BiGG, VMH, KEGG or MetaCyc, so a group may be only a fragment of its pathway.

- L-2-Amino-3-oxobutanoate + CoA -> Acetyl-CoA + Glycine in the cytosol. Glycine C acetyltransferase  irreversible (EC 2.3.1.37), encoded by WP_020495977.1.
- L-Homoserine + NAD+ <-> L-Aspartate 4-semialdehyde + H+ + NADH in the cytosol. HSDx (EC 1.1.1.3), encoded by WP_020502289.1.
- L-Allo-threonine -> Acetaldehyde + Glycine in the cytosol. L-allo-Threonine Aldolase (EC 4.1.2.5), encoded by WP_020495043.1.
- L-Threonine -> Acetaldehyde + Glycine in the cytosol. Threonine aldolase (EC 4.1.2.5), encoded by WP_020495043.1.

Genes: WP_020495977.1, WP_020502289.1, WP_020495043.1